# Thiamine metabolism - Celeribacter indicus
KEGG pathway cid00730
Organism: Celeribacter indicus (Prokaryotes > Bacteria > Alphaproteobacteria > Celeribacter)
Derived from the reference map by orthology, which does not show that the pathway is active here.
Class: Metabolism > Metabolism of cofactors and vitamins

Thiamine salvage pathway, HMP/HET => TMP (module M00899, complete in this genome):
Step 1: 5-(2-Hydroxyethyl)-4-methylthiazole => 4-Methyl-5-(2-phosphooxyethyl)thiazole. ATP + 5-(2-Hydroxyethyl)-4-methylthiazole <=> ADP + 4-Methyl-5-(2-phosphooxyethyl)thiazole (R04448, EC 2.7.1.50). Catalysed by hydroxyethylthiazole kinase: P73_4017.
Step 2: New starting compound: 4-Amino-5-hydroxymethyl-2-methylpyrimidine => 4-Amino-2-methyl-5-(phosphooxymethyl)pyrimidine. ATP + 4-Amino-5-hydroxymethyl-2-methylpyrimidine <=> ADP + 4-Amino-2-methyl-5-(phosphooxymethyl)pyrimidine (R03471, EC 2.7.1.49). Catalysed by hydroxymethylpyrimidine/phosphomethylpyrimidine kinase: P73_0727.
Step 3: 4-Amino-2-methyl-5-(phosphooxymethyl)pyrimidine => 4-Amino-5-hydroxymethyl-2-methylpyrimidine diphosphate. ATP + 4-Amino-2-methyl-5-(phosphooxymethyl)pyrimidine <=> ADP + 4-Amino-5-hydroxymethyl-2-methylpyrimidine diphosphate (R04509, EC 2.7.4.7). Catalysed by hydroxymethylpyrimidine/phosphomethylpyrimidine kinase: P73_0727.
Step 4: 4-Amino-5-hydroxymethyl-2-methylpyrimidine diphosphate + 4-Methyl-5-(2-phosphooxyethyl)thiazole => Thiamin monophosphate. 4-Amino-5-hydroxymethyl-2-methylpyrimidine diphosphate + 4-Methyl-5-(2-phosphooxyethyl)thiazole <=> Diphosphate + Thiamin monophosphate (R03223, EC 2.5.1.3). Catalysed by thiamine-phosphate pyrophosphorylase: thiE (P73_0725), P73_2316.

Thiamine biosynthesis, prokaryotes, AIR (+ DXP/glycine) => TMP/TPP (module M00895, partly present):
Step 1: Sulfur-carrier protein => Adenylyl-[sulfur-carrier protein]. Reaction R07459. No gene is listed for this step.
Step 2: Adenylyl-[sulfur-carrier protein] => Thiocarboxy-[sulfur-carrier protein]. Reaction R07461. No gene is listed for this step.
Step 3: New starting compound: Glycine => Iminoglycine. Glycine + Oxygen <=> Iminoglycine + Hydrogen peroxide (R07463, EC 1.4.3.19). Catalysed by glycine oxidase: P73_0722, P73_0576.
Step 4: 1-Deoxy-D-xylulose 5-phosphate + Iminoglycine + Thiocarboxy-[sulfur-carrier protein] => 2-[(2R,5Z)-2-Carboxy-4-methylthiazol-5(2H)-ylidene]ethyl phosphate. 1-Deoxy-D-xylulose 5-phosphate + Iminoglycine + Thiocarboxy-[sulfur-carrier protein] <=> 2-[(2R,5Z)-2-Carboxy-4-methylthiazol-5(2H)-ylidene]ethyl phosphate + Sulfur-carrier protein + 2 H2O (R10247, EC 2.8.1.10). Catalysed by thiazole synthase: thiG (P73_0724).
Step 5: 2-[(2R,5Z)-2-Carboxy-4-methylthiazol-5(2H)-ylidene]ethyl phosphate => 2-(2-Carboxy-4-methylthiazol-5-yl)ethyl phosphate. Reaction R09977. No gene is listed for this step.
Step 6: New starting compound: Aminoimidazole ribotide => 4-Amino-2-methyl-5-(phosphooxymethyl)pyrimidine. Aminoimidazole ribotide + S-Adenosyl-L-methionine <=> 4-Amino-2-methyl-5-(phosphooxymethyl)pyrimidine + 5'-Deoxyadenosine + L-Methionine + Formate + CO (R03472, EC 4.1.99.17). Catalysed by phosphomethylpyrimidine synthase: P73_0721.
Step 7: 4-Amino-2-methyl-5-(phosphooxymethyl)pyrimidine => 4-Amino-5-hydroxymethyl-2-methylpyrimidine diphosphate. Reaction R04509 (P73_0727), as in step 3 of module M00899.
Step 8: 4-Amino-5-hydroxymethyl-2-methylpyrimidine diphosphate + 2-(2-Carboxy-4-methylthiazol-5-yl)ethyl phosphate => Thiamin monophosphate. 4-Amino-5-hydroxymethyl-2-methylpyrimidine diphosphate + 2-(2-Carboxy-4-methylthiazol-5-yl)ethyl phosphate <=> Thiamin monophosphate + Diphosphate + CO2 (R10712, EC 2.5.1.3). Catalysed by thiamine-phosphate pyrophosphorylase: thiE, P73_2316.
Step 9: Thiamin monophosphate => Thiamin diphosphate. Reaction R00617. No gene is listed for this step.

Further reactions:
- Thiamin monophosphate => Thiamine. Thiamin monophosphate + H2O <=> Thiamine + Orthophosphate (R02135, EC 3.1.3.100). Catalysed by ribosome biogenesis GTPase / thiamine phosphate phosphatase: P73_4213.
- Thiamine => Thiamin diphosphate. ATP + Thiamine <=> AMP + Thiamin diphosphate (R00619, EC 2.7.6.2). Catalysed by thiamine pyrophosphokinase: P73_3508.
- Thiamin diphosphate => Thiamin monophosphate. Thiamin diphosphate + H2O <=> Thiamin monophosphate + Orthophosphate (R00615, EC 3.6.1.-). Catalysed by ribosome biogenesis GTPase / thiamine phosphate phosphatase: P73_4213.
- Thiamin diphosphate => Thiamin triphosphate. Thiamin diphosphate + ADP <=> Thiamin triphosphate + AMP (R11319, EC 2.7.4.3). Catalysed by adenylate kinase: adk (P73_0674).
- D-Glyceraldehyde 3-phosphate + Pyruvate => 1-Deoxy-D-xylulose 5-phosphate. Pyruvate + D-Glyceraldehyde 3-phosphate <=> 1-Deoxy-D-xylulose 5-phosphate + CO2 (R05636, EC 2.2.1.7). Catalysed by 1-deoxy-D-xylulose-5-phosphate synthase: P73_0301.
- [Enzyme]-cysteine + L-Cysteine => [Enzyme]-S-sulfanylcysteine. [Enzyme]-cysteine + L-Cysteine <=> [Enzyme]-S-sulfanylcysteine + L-Alanine (R07460, EC 2.8.1.7). Catalysed by cysteine desulfurase: P73_2346.

Modules complete in this genome:
- Thiamine salvage pathway, HMP/HET => TMP (M00899)
